AMP biosynthesis via de novo pathway in Natrialba taiwanensis DSM 12281

Class: Purine metabolism. Proteins placed by automatic annotation (unreviewed entries).

Sub-pathway: AMP from IMP
Step 1 of 2: adenylosuccinate synthase (EC 6.3.4.4). Genes: purA (C484_20952, L9ZHL7)
  IMP + L-aspartate + GTP = N(6)-(1,2-dicarboxyethyl)-AMP + GDP + phosphate + 2 H(+) [RHEA:15753]
Step 2 of 2: adenylosuccinate lyase (EC 4.3.2.2). Genes: C484_14488 (L9ZRU7)
  N(6)-(1,2-dicarboxyethyl)-AMP = fumarate + AMP [RHEA:16853]
  (2S)-2-[5-amino-1-(5-phospho-beta-D-ribosyl)imidazole-4-carboxamido]succinate = 5-amino-1-(5-phospho-beta-D-ribosyl)imidazole-4-carboxamide + fumarate [RHEA:23920]
